Coenzyme metabolism > prenylquinone biosynthesis > plastoquinone biosynthesis > MSBQ-methyltransferase (APG1)
Ceratophyllum demersum, MapMan bin assignment (PLAZA 5.0)

Identifier: 7.8.4.2
Parent bin: Coenzyme metabolism > prenylquinone biosynthesis > plastoquinone biosynthesis

Genes assigned to this bin (2):
- CDE07G1069
- CDE06G2610
